Organism: Digitaria exilis
Source: MapMan bin assignment (PLAZA 5.0)

Genes assigned to this bin (6):
Dexi4A01G0019430 Dexi4B01G0018900 Dexi4A01G0003920 Dexi1A01G0010680 Dexi4B01G0004000 Dexi1B01G0010000

MapMan bin: Protein homeostasis > ubiquitin-proteasome system > ubiquitin-fold protein conjugation > ubiquitin conjugation (ubiquitylation) > ubiquitin-ligase E3 activities > RING-domain E3 ligase activities > E3 ubiquitin ligase (DA2)
Identifier: 19.2.2.1.4.3.6
Parent bin: Protein homeostasis > ubiquitin-proteasome system > ubiquitin-fold protein conjugation > ubiquitin conjugation (ubiquitylation) > ubiquitin-ligase E3 activities > RING-domain E3 ligase activities
